Lysine biosynthesis - Mycobacterium orygis
KEGG pathway mory00300
Organism: Mycobacterium orygis (Prokaryotes > Bacteria > Actinomycetota > Mycobacterium)
Projected from a reference pathway through KEGG orthologs, so not all of it need apply to this organism.
Only part of this genome's gene assignments is listed here.
Class: Metabolism > Amino acid metabolism

[Lysine biosynthesis, succinyl-DAP pathway, aspartate => lysine (module M00016, complete in this genome)]
(1) L-Aspartate => 4-Phospho-L-aspartate. ATP + L-Aspartate <=> ADP + 4-Phospho-L-aspartate (R00480, EC 2.7.2.4). Catalysed by aspartate kinase: MO_003866.
(2) 4-Phospho-L-aspartate => L-Aspartate 4-semialdehyde. L-Aspartate 4-semialdehyde + Orthophosphate + NADP+ <=> 4-Phospho-L-aspartate + NADPH + H+ (R02291, EC 1.2.1.11). Catalysed by aspartate-semialdehyde dehydrogenase: asd (MO_003865).
(3) L-Aspartate 4-semialdehyde => (2S,4S)-4-Hydroxy-2,3,4,5-tetrahydrodipicolinate. L-Aspartate 4-semialdehyde + Pyruvate <=> (2S,4S)-4-Hydroxy-2,3,4,5-tetrahydrodipicolinate + H2O (R10147, EC 4.3.3.7). Catalysed by 4-hydroxy-tetrahydrodipicolinate synthase: dapA (MO_002877).
(4) (2S,4S)-4-Hydroxy-2,3,4,5-tetrahydrodipicolinate => 2,3,4,5-Tetrahydrodipicolinate. 2,3,4,5-Tetrahydrodipicolinate + NAD+ + H2O <=> (2S,4S)-4-Hydroxy-2,3,4,5-tetrahydrodipicolinate + NADH + H+ (R04198, EC 1.17.1.8). Catalysed by 4-hydroxy-tetrahydrodipicolinate reductase: dapB (MO_002899). Alternatively: 2,3,4,5-Tetrahydrodipicolinate + NADP+ + H2O <=> (2S,4S)-4-Hydroxy-2,3,4,5-tetrahydrodipicolinate + NADPH + H+ (R04199, EC 1.17.1.8). Catalysed by 4-hydroxy-tetrahydrodipicolinate reductase: dapB.
(5) 2,3,4,5-Tetrahydrodipicolinate => N-Succinyl-2-L-amino-6-oxoheptanedioate. Succinyl-CoA + 2,3,4,5-Tetrahydrodipicolinate + H2O <=> CoA + N-Succinyl-2-L-amino-6-oxoheptanedioate (R04365, EC 2.3.1.117). Catalysed by 2,3,4,5-tetrahydropyridine-2,6-dicarboxylate N-succinyltransferase: dapD (MO_001291).
(6) N-Succinyl-2-L-amino-6-oxoheptanedioate <=> N-Succinyl-LL-2,6-diaminoheptanedioate. N-Succinyl-LL-2,6-diaminoheptanedioate + 2-Oxoglutarate <=> N-Succinyl-2-L-amino-6-oxoheptanedioate + L-Glutamate (R04475, EC 2.6.1.17). Catalysed by acetylornithine/N-succinyldiaminopimelate aminotransferase: MO_001756; N-succinyldiaminopimelate aminotransferase: MO_000918.
(7) N-Succinyl-LL-2,6-diaminoheptanedioate => LL-2,6-Diaminoheptanedioate. N-Succinyl-LL-2,6-diaminoheptanedioate + H2O <=> Succinate + LL-2,6-Diaminoheptanedioate (R02734, EC 3.5.1.18). Catalysed by succinyl-diaminopimelate desuccinylase: dapE (MO_001292).
(8) LL-2,6-Diaminoheptanedioate <=> meso-2,6-Diaminoheptanedioate (R02735, EC 5.1.1.7). Catalysed by diaminopimelate epimerase: dapF (MO_002847).
(9) meso-2,6-Diaminoheptanedioate => L-Lysine. meso-2,6-Diaminoheptanedioate <=> L-Lysine + CO2 (R00451, EC 4.1.1.20). Catalysed by diaminopimelate decarboxylase: lysA (MO_001387).

[Further reactions]
  meso-2,6-Diaminoheptanedioate => UDP-N-acetylmuramoyl-L-alanyl-gamma-D-glutamyl-meso-2,6-diaminopimelate. ATP + UDP-N-acetylmuramoyl-L-alanyl-D-glutamate + meso-2,6-Diaminoheptanedioate <=> ADP + Orthophosphate + UDP-N-acetylmuramoyl-L-alanyl-gamma-D-glutamyl-meso-2,6-diaminopimelate (R02788, EC 6.3.2.13). Catalysed by UDP-N-acetylmuramoyl-L-alanyl-D-glutamate--2,6-diaminopimelate ligase: MO_002261.
  UDP-N-acetylmuramoyl-L-alanyl-gamma-D-glutamyl-meso-2,6-diaminopimelate => UDP-N-acetylmuramoyl-L-alanyl-D-glutamyl-6-carboxy-L-lysyl-D-alanyl-D-alanine. ATP + UDP-N-acetylmuramoyl-L-alanyl-gamma-D-glutamyl-meso-2,6-diaminopimelate + D-Alanyl-D-alanine <=> ADP + Orthophosphate + UDP-N-acetylmuramoyl-L-alanyl-D-glutamyl-6-carboxy-L-lysyl-D-alanyl-D-alanine (R04617, EC 6.3.2.10). Catalysed by UDP-N-acetylmuramoyl-tripeptide--D-alanyl-D-alanine ligase: murF (MO_002260).
  L-Homoserine <=> L-Aspartate 4-semialdehyde. L-Homoserine + NAD+ <=> L-Aspartate 4-semialdehyde + NADH + H+ (R01773, EC 1.1.1.3). Catalysed by homoserine dehydrogenase: MO_001388.
  L-Homoserine <=> L-Aspartate 4-semialdehyde. L-Homoserine + NADP+ <=> L-Aspartate 4-semialdehyde + NADPH + H+ (R01775, EC 1.1.1.3). Catalysed by homoserine dehydrogenase: MO_001388.

[Modules complete in this genome]
  Lysine biosynthesis, succinyl-DAP pathway, aspartate => lysine (M00016)
